AMP biosynthesis via salvage pathway in Aspergillus fumigatiaffinis

Class: Purine metabolism. Proteins placed by automatic annotation (unreviewed entries).

Sub-pathway: AMP from adenine
Step 1 of 1: adenine phosphoribosyltransferase (EC 2.4.2.7). Genes: CNMCM6805_001384 (A0A8H4GWI0)
  AMP + diphosphate = 5-phospho-alpha-D-ribose 1-diphosphate + adenine [RHEA:16609]

Sub-pathway: AMP from adenosine
Step 1 of 1: adenosine kinase (EC 2.7.1.20). Genes: CNMCM6805_009785 (A0A8H4H6X4)
  adenosine + ATP = AMP + ADP + H(+) [RHEA:20824]
